A KEGG organism pathway
Organism: Staphylococcus ureilyticus (Prokaryotes > Bacteria > Bacilli > Staphylococcus)
Projected from a reference pathway through KEGG orthologs, so not all of it need apply to this organism.

## Reaction sequence 1 (genes listed for only part of it)
Step 1: Acetyl-CoA + Oxaloacetate <=> Citrate. Citrate + CoA <=> Acetyl-CoA + H2O + Oxaloacetate (R00351, EC 2.3.3.1, 2.3.3.5). Catalysed by citrate synthase: MUA21_07165.
Step 2: Citrate <=> cis-Aconitate. Citrate <=> cis-Aconitate + H2O (R01325, EC 4.2.1.3). Catalysed by aconitate hydratase: acnA (MUA21_05495).
Step 3: cis-Aconitate <=> Isocitrate. Isocitrate <=> cis-Aconitate + H2O (R01900, EC 4.2.1.3). Catalysed by aconitate hydratase: acnA.
Step 4: Isocitrate => Glyoxylate. Reaction R00479. No gene is listed for this step.
Step 5: Acetyl-CoA + Glyoxylate => (S)-Malate. Reaction R00472 or R00473 then R10612. No gene is listed for this step.
Step 6: (S)-Malate <=> Oxaloacetate. (S)-Malate + NAD+ <=> Oxaloacetate + NADH + H+ (R00342, EC 1.1.1.37). Catalysed by malate dehydrogenase: mdh (MUA21_02130).

## Further reactions
  Acetyl-CoA => Acetoacetyl-CoA. 2 Acetyl-CoA <=> CoA + Acetoacetyl-CoA (R00238, EC 2.3.1.9). Catalysed by acetyl-CoA C-acetyltransferase: MUA21_01545, MUA21_11010.
  2-Phosphoglycolate => Glycolate. 2-Phosphoglycolate + H2O <=> Glycolate + Orthophosphate (R01334, EC 3.1.3.18). Catalysed by phosphoglycolate phosphatase: MUA21_01435.
  Hydrogen peroxide => Oxygen. 2 Hydrogen peroxide <=> Oxygen + 2 H2O (R00009, EC 1.11.1.6). Catalysed by catalase: MUA21_05075, MUA21_12415.
  Glycine => L-Serine. 5,10-Methylenetetrahydrofolate + Glycine + H2O <=> Tetrahydrofolate + L-Serine (R00945, EC 2.1.2.1). Catalysed by glycine hydroxymethyltransferase: MUA21_08820.
  Hydroxypyruvate => D-Glycerate. D-Glycerate + NAD+ <=> Hydroxypyruvate + NADH + H+ (R01388, EC 1.1.1.26). Catalysed by glyoxylate reductase: MUA21_03205.
  Glycine => Ammonia. Glycine + Tetrahydrofolate + NAD+ <=> 5,10-Methylenetetrahydrofolate + Ammonia + CO2 + NADH + H+ (R01221, EC 1.4.1.27). Catalysed by glycine cleavage system P protein (glycine dehydrogenase) subunit 1: gcvPA (MUA21_06410); glycine cleavage system P protein (glycine dehydrogenase) subunit 2: gcvPB (MUA21_06405); dihydrolipoyl dehydrogenase: lpdA (MUA21_03985), lpdA (MUA21_06320); glycine cleavage system T protein (aminomethyltransferase): gcvT (MUA21_06415); glycine cleavage system H protein: gcvH (MUA21_02985).
  Formate <=> CO2. Formate + NAD+ <=> H+ + CO2 + NADH (R00519, EC 1.17.1.9). Catalysed by formate dehydrogenase major subunit: fdhF (MUA21_09720).
  Glycolaldehyde <=> Glycolate. Glycolaldehyde + NAD+ + H2O <=> Glycolate + NADH + H+ (R01333, EC 1.2.1.21). Catalysed by lactaldehyde dehydrogenase / glycolaldehyde dehydrogenase: aldA (MUA21_10770).
  Glycolate <=> Glyoxylate. Glycolate + NAD+ <=> Glyoxylate + NADH + H+ (R00717, EC 1.1.1.26). Catalysed by glyoxylate reductase: MUA21_03205.
  L-Glutamate => L-Glutamine. ATP + L-Glutamate + Ammonia <=> ADP + Orthophosphate + L-Glutamine (R00253, EC 6.3.1.2). Catalysed by glutamine synthetase: glnA (MUA21_04990).
  D-Glycerate => 2-Phospho-D-glycerate. D-Glycerate + ATP <=> 2-Phospho-D-glycerate + ADP (R08572, EC 2.7.1.165). Catalysed by glycerate 2-kinase: MUA21_02390, MUA21_11730.
  Acetate => Acetyl-CoA. ATP + Acetate + CoA <=> AMP + Diphosphate + Acetyl-CoA (R00235, EC 6.2.1.1). Catalysed by acetyl-CoA synthetase: acsA (MUA21_07380), MUA21_12845.
  4-Hydroxy-2-oxoglutarate <=> Pyruvate + Glyoxylate (R00470, EC 4.1.3.42). Catalysed by 2-dehydro-3-deoxyphosphogluconate aldolase / (4S)-4-hydroxy-2-oxoglutarate aldolase: eda (MUA21_01330), MUA21_10635.
  N-Formylderivatives => Formate. 10-Formyltetrahydrofolate + H2O <=> Formate + Tetrahydrofolate (R00944, EC 3.5.1.10). Catalysed by formyltetrahydrofolate deformylase: purU (MUA21_07805).

Name of this pathway: Glyoxylate and dicarboxylate metabolism - Staphylococcus ureilyticus
KEGG pathway sury00630
Class: Metabolism > Carbohydrate metabolism

## Modules complete in this genome
  Glycine cleavage system (M00621)
